Organism: Ostreococcus lucimarinus
Source: MapMan bin assignment (Mercator4 X4, Ensembl Plants 39)

Genes assigned to this bin (2):
- OSTLU_13136 (predicted protein)
- OSTLU_27563 (hypothetical protein)

MapMan bin: Protein degradation > peptidase families > metallopeptidase activities > aminopeptidase activities > M18 aspartyl aminopeptidase (DAP)
Identifier: 19.5.5.6.4
Parent bin: Protein degradation > peptidase families > metallopeptidase activities > aminopeptidase activities
